L-tryptophan degradation via kynurenine pathway in Pseudorhodobacter turbinis

Class: Amino-acid degradation. Proteins placed by automatic annotation (unreviewed entries).

Sub-pathway: L-kynurenine from L-tryptophan
Step 1 of 2: tryptophan 2,3-dioxygenase (EC 1.13.11.11). Genes: kynA (EOK75_03330, A0A4V1E108)
  L-tryptophan + O2 = N-formyl-L-kynurenine [RHEA:24536]
